One carbon pool by folate - Sinorhizobium sojae
KEGG pathway esj00670
Organism: Sinorhizobium sojae (Prokaryotes > Bacteria > Alphaproteobacteria > Sinorhizobium)
Derived from the reference map by orthology, which does not show that the pathway is active here.
Class: Metabolism > Metabolism of cofactors and vitamins

C1-unit interconversion, prokaryotes (module M00140, complete in this genome):
1. Tetrahydrofolate <=> 5,10-Methylenetetrahydrofolate. 5,10-Methylenetetrahydrofolate + Glycine + H2O <=> Tetrahydrofolate + L-Serine (R00945, EC 2.1.2.1). Catalysed by glycine hydroxymethyltransferase: SJ05684_c08590.
2. 5,10-Methylenetetrahydrofolate <=> 5,10-Methenyltetrahydrofolate. 5,10-Methylenetetrahydrofolate + NADP+ <=> 5,10-Methenyltetrahydrofolate + NADPH (R01220, EC 1.5.1.5). Catalysed by methylenetetrahydrofolate dehydrogenase (NADP+) / methenyltetrahydrofolate cyclohydrolase: SJ05684_c02850.
3. 5,10-Methenyltetrahydrofolate <=> 10-Formyltetrahydrofolate. 5,10-Methenyltetrahydrofolate + H2O <=> 10-Formyltetrahydrofolate + H+ (R01655, EC 3.5.4.9). Catalysed by methylenetetrahydrofolate dehydrogenase (NADP+) / methenyltetrahydrofolate cyclohydrolase: SJ05684_c02850.
4. 10-Formyltetrahydrofolate <=> Tetrahydrofolate. Tetrahydrofolate + Formate + ATP <=> ADP + Orthophosphate + 10-Formyltetrahydrofolate (R00943, EC 6.3.4.3). Catalysed by formate--tetrahydrofolate ligase: SJ05684_c24380.

Further reactions:
  5-Methyltetrahydrofolate <=> Tetrahydrofolate. 5-Methyltetrahydrofolate + L-Homocysteine <=> Tetrahydrofolate + L-Methionine (R00946, EC 2.1.1.13). Catalysed by 5-methyltetrahydrofolate--homocysteine methyltransferase: SJ05684_c19500, SJ05684_c19920, SJ05684_c30050.
  Tetrahydrofolate <=> 5,10-Methylenetetrahydrofolate. [Protein]-S8-aminomethyldihydrolipoyllysine + Tetrahydrofolate <=> Dihydrolipoylprotein + 5,10-Methylenetetrahydrofolate + Ammonia (R04125, EC 2.1.2.10). Catalysed by glycine cleavage system T protein (aminomethyltransferase): SJ05684_c15980.
  5,10-Methylenetetrahydrofolate <=> Dihydrofolate. dUMP + 5,10-Methylenetetrahydrofolate <=> Dihydrofolate + dTMP (R02101, EC 2.1.1.45). Catalysed by thymidylate synthase: SJ05684_c22100.
  Dihydrofolate <=> Tetrahydrofolate. Tetrahydrofolate + NAD+ <=> Dihydrofolate + NADH + H+ (R00936, EC 1.5.1.3). Catalysed by dihydrofolate reductase: SJ05684_c22080.
  Dihydrofolate <=> Tetrahydrofolate. Tetrahydrofolate + NADP+ <=> Dihydrofolate + NADPH + H+ (R00939, EC 1.5.1.3). Catalysed by dihydrofolate reductase: SJ05684_c22080.
  5,10-Methylenetetrahydrofolate => 5-Methyltetrahydrofolate. 5-Methyltetrahydrofolate + NAD+ <=> 5,10-Methylenetetrahydrofolate + NADH + H+ (R07168, EC 1.5.1.54). Catalysed by methylenetetrahydrofolate reductase (NADH): SJ05684_c22840, SJ05684_c19910.
  5,10-Methenyltetrahydrofolate => Folinic acid. Folinic acid <=> 5,10-Methenyltetrahydrofolate + H2O (R02300, EC 2.1.2.10). Catalysed by glycine cleavage system T protein (aminomethyltransferase): SJ05684_c15980.
  Folinic acid => 5,10-Methenyltetrahydrofolate. ATP + Folinic acid + H+ <=> ADP + Orthophosphate + 5,10-Methenyltetrahydrofolate (R02301, EC 6.3.3.2). Catalysed by 5-formyltetrahydrofolate cyclo-ligase: SJ05684_c27780.
  5,10-Methenyltetrahydrofolate => Tetrahydrofolate. 5'-Phosphoribosylglycinamide + 5,10-Methenyltetrahydrofolate + H2O <=> 5'-Phosphoribosyl-N-formylglycinamide + Tetrahydrofolate (R04326, EC 2.1.2.2). Catalysed by phosphoribosylglycinamide formyltransferase 1: SJ05684_c08250.
  10-Formyltetrahydrofolate => Tetrahydrofolate. 10-Formyltetrahydrofolate + H2O <=> Formate + Tetrahydrofolate (R00944, EC 3.5.1.10). Catalysed by formyltetrahydrofolate deformylase: SJ05684_b56490, SJ05684_c29530.
  10-Formyltetrahydrofolate => Tetrahydrofolate. L-Methionyl-tRNA + 10-Formyltetrahydrofolate <=> Tetrahydrofolate + N-Formylmethionyl-tRNA (R03940, EC 2.1.2.9). Catalysed by methionyl-tRNA formyltransferase: SJ05684_c00550.
  10-Formyltetrahydrofolate <=> Tetrahydrofolate. 10-Formyltetrahydrofolate + 5'-Phosphoribosylglycinamide <=> Tetrahydrofolate + 5'-Phosphoribosyl-N-formylglycinamide (R04325, EC 2.1.2.2). Catalysed by phosphoribosylglycinamide formyltransferase 1: SJ05684_c08250.
  10-Formyltetrahydrofolate <=> Tetrahydrofolate. 10-Formyltetrahydrofolate + 1-(5'-Phosphoribosyl)-5-amino-4-imidazolecarboxamide <=> Tetrahydrofolate + 1-(5'-Phosphoribosyl)-5-formamido-4-imidazolecarboxamide (R04560, EC 2.1.2.3). Catalysed by phosphoribosylaminoimidazolecarboxamide formyltransferase / IMP cyclohydrolase: SJ05684_c33470.
  Folate => Tetrahydrofolate. Tetrahydrofolate + 2 NAD+ <=> Folate + 2 NADH + 2 H+ (R00937, EC 1.5.1.3). Catalysed by dihydrofolate reductase: SJ05684_c22080.
  Folate => Tetrahydrofolate. Tetrahydrofolate + 2 NADP+ <=> Folate + 2 NADPH + 2 H+ (R00940, EC 1.5.1.3). Catalysed by dihydrofolate reductase: SJ05684_c22080.
  Folate <=> Dihydrofolate. Dihydrofolate + NAD+ <=> Folate + NADH + H+ (R02235, EC 1.5.1.3). Catalysed by dihydrofolate reductase: SJ05684_c22080.
  Folate <=> Dihydrofolate. Dihydrofolate + NADP+ <=> Folate + NADPH + H+ (R02236, EC 1.5.1.3). Catalysed by dihydrofolate reductase: SJ05684_c22080.

Modules complete in this genome:
  Tetrahydrofolate biosynthesis, GTP => THF (M00126)
  Methionine degradation (M00035)
  C1-unit interconversion, prokaryotes (M00140)
  Betaine biosynthesis, choline => betaine (M00555)
  Glycine cleavage system (M00621)
